One subsystem of EMBL GEMs Lactobacillus kullabergensis Biut2, a genome-scale metabolic model of Lactobacillus kullabergensis Biut2: 9 reactions and 6 genes.
The model file names no subsystems; reactions are grouped by the subsystem or pathway that their identifiers have in BiGG, VMH, KEGG or MetaCyc, so a group may be only a fragment of its pathway.

1. Carbamoyl-phosphate synthase (glutamine-hydrolysing), EC 6.3.5.5
   2 ATP + L-Glutamine + H2O + Bicarbonate -> 2 ADP + Carbamoyl phosphate + L-Glutamate + 2 H+ + Phosphate  (cytosol)
   Genes: WP_045928281.1 and WP_045928282.1

2. Ornithine carbamoyltransferase, EC 2.1.3.3
   Carbamoyl phosphate + Ornithine <-> L-Citrulline + H+ + Phosphate  (cytosol)
   Genes: WP_045927820.1

3. Ornithine cyclodeaminase, EC 4.3.1.12
   Ornithine -> Ammonium + L-Proline  (cytosol)
   Genes: WP_045927457.1

4. Ornithine transaminase, EC 2.6.1.13
   2-Oxoglutarate + Ornithine -> L-Glutamate + L-Glutamate 5-semialdehyde  (cytosol)

5. L-glutamate 5-semialdehyde dehydratase (spontaneous)
   L-Glutamate 5-semialdehyde -> 1-Pyrroline-5-carboxylate + H+ + H2O  (cytosol)
   Genes: none (spontaneous)

6. Pyrroline-5-carboxylate reductase, EC 1.5.1.2
   1-Pyrroline-5-carboxylate + 2 H+ + NADPH -> NADP+ + L-Proline  (cytosol)
   Genes: WP_045927330.1

7. Pyrroline-5-carboxylate reductase(nadh), EC 1.5.99.8
   1-Pyrroline-5-carboxylate + 2 H+ + NADH -> NAD+ + L-Proline  (cytosol)
   Genes: WP_045927330.1

8. Succinate-semialdehyde dehydrogenase (NAD), EC 1.2.1.24
   H2O + NAD+ + Succinic semialdehyde -> 2 H+ + NADH + Succinate  (cytosol)
   Genes: WP_045927566.1

9. Succinate-semialdehyde dehydrogenase (NADP), EC 1.2.1.79
   H2O + NADP+ + Succinic semialdehyde -> 2 H+ + NADPH + Succinate  (cytosol)
   Genes: WP_045927566.1

Genes: WP_045928281.1, WP_045928282.1, WP_045927820.1, WP_045927457.1, WP_045927330.1, WP_045927566.1

Subsystem: Arginine and proline metabolism